Fatty acid biosynthesis in Pseudoduganella dura

Class: Lipid metabolism. Proteins placed by automatic annotation (unreviewed entries).

Member: enoyl-[acyl-carrier-protein] reductase (NADH) (EC 1.3.1.9). Genes: fabI (GJV26_03785, A0A6I3X5W6)
  a 2,3-saturated acyl-[ACP] + NAD(+) = a (2E)-enoyl-[ACP] + NADH + H(+) [RHEA:10240]
Member: beta-ketoacyl-[acyl-carrier-protein] synthase III (EC 2.3.1.180). Genes: fabH (GJV26_22975, A0A6I3XPU4)
  malonyl-[ACP] + acetyl-CoA + H(+) = 3-oxobutanoyl-[ACP] + CO2 + CoA [RHEA:12080]
Member: 3-oxoacyl-[acyl-carrier-protein] reductase (EC 1.1.1.100). Genes: fabG (GJV26_22985, A0A6I3XED6)
  a (3R)-hydroxyacyl-[ACP] + NADP(+) = a 3-oxoacyl-[ACP] + NADPH + H(+) [RHEA:17397]
Member: beta-ketoacyl-[acyl-carrier-protein] synthase I (EC 2.3.1.41); beta-ketoacyl-[acyl-carrier-protein] synthase II (EC 2.3.1.179). Genes: fabF (GJV26_22995, A0A6I3XII8), fabF (GJV26_24675, A0A6I3XV84)
  a fatty acyl-[ACP] + malonyl-[ACP] + H(+) = a 3-oxoacyl-[ACP] + holo-[ACP] + CO2 [RHEA:22836]
  (9Z)-hexadecenoyl-[ACP] + malonyl-[ACP] + H(+) = 3-oxo-(11Z)-octadecenoyl-[ACP] + holo-[ACP] + CO2 [RHEA:55040]
Other members. Genes: GJV26_17710 (A0A6I3XKX5), acpP (GJV26_22990, A0A6I3XU96)
